One subsystem of AGORA2 Metakosakonia massiliensis JC163, a genome-scale metabolic model of Metakosakonia massiliensis JC163, version 2.01: 10 reactions and 8 genes.
Reactions are grouped by the subsystem they have in other AGORA2 strains.

1. Acetyl Coenzyme A C-Acetyltransferase, EC 2.3.1.9
   2 Acetyl-CoA ⇌ Acetoacetyl-CoA + CoA  (cytoplasm)
   Genes: Metakosakonia_massiliensis_JC163.RAST.CDS.234 or Metakosakonia_massiliensis_JC163.RAST.CDS.2612 or Metakosakonia_massiliensis_JC163.RAST.CDS.4810 or Metakosakonia_massiliensis_JC163.RAST.CDS.4810 or Metakosakonia_massiliensis_JC163.RAST.CDS.234 or Metakosakonia_massiliensis_JC163.RAST.CDS.2612
   Rhea 21039; KEGG R00238; MetaNetX MNXR95194

2. anthranilate synthase, EC 4.1.3.27
   chorismate + L-glutamine → anthranilate + L-glutamate + H+ + Pyruvate  (cytoplasm)
   Genes: Metakosakonia_massiliensis_JC163.RAST.CDS.977 and Metakosakonia_massiliensis_JC163.RAST.CDS.978
   MetaNetX MNXR32743

3. anthranilate phosphoribosyltransferase, EC 2.4.2.18
   anthranilate + 5-Phospho-alpha-D-ribose 1-diphosphate → Diphosphate + N-(5-Phospho-D-ribosyl)anthranilate  (cytoplasm)
   Genes: Metakosakonia_massiliensis_JC163.RAST.CDS.977
   MetaNetX MNXR68365

4. phosphoribosylanthranilate isomerase, EC 5.3.1.24
   N-(5-Phospho-D-ribosyl)anthranilate ⇌ 1-(2-Carboxyphenylamino)-1-deoxy-D-ribulose 5-phosphate  (cytoplasm)
   Genes: Metakosakonia_massiliensis_JC163.RAST.CDS.976
   MetaNetX MNXR4422

5. indole-3-glycerol-phosphate synthase, EC 4.1.1.48
   1-(2-Carboxyphenylamino)-1-deoxy-D-ribulose 5-phosphate + H+ → C-(3-Indolyl)-glycerol 3-phosphate + CO2 + H2O  (cytoplasm)
   Genes: Metakosakonia_massiliensis_JC163.RAST.CDS.976
   MetaNetX MNXR3091

6. tryptophan synthase (indoleglycerol phosphate), EC 4.2.1.20
   C-(3-Indolyl)-glycerol 3-phosphate + L-serine → Glyceraldehyde 3-phosphate + H2O + L-tryptophan  (cytoplasm)
   Genes: Metakosakonia_massiliensis_JC163.RAST.CDS.974 and Metakosakonia_massiliensis_JC163.RAST.CDS.975
   MetaNetX MNXR7565

7. (1S,2R)-1-C-(indol-3-yl)glycerol 3-phosphate, EC 4.2.1.20
   C-(3-Indolyl)-glycerol 3-phosphate ⇌ Glyceraldehyde 3-phosphate + Indole  (cytoplasm)
   Genes: Metakosakonia_massiliensis_JC163.RAST.CDS.975 and Metakosakonia_massiliensis_JC163.RAST.CDS.974
   MetaNetX MNXR9546

8. Tryptophanase (L-tryptophan), EC 4.1.99.1
   H2O + L-tryptophan ⇌ Indole + Ammonium + Pyruvate  (cytoplasm)
   MetaNetX MNXR84349

9. tryptophan synthase (indole), EC 4.2.1.122, 4.2.1.20
   Indole + L-serine → H2O + L-tryptophan  (cytoplasm)
   Genes: Metakosakonia_massiliensis_JC163.RAST.CDS.974 and Metakosakonia_massiliensis_JC163.RAST.CDS.975

10. anthranilate synthase 2, EC 4.1.3.27
   chorismate + Ammonium → anthranilate + H2O + H+ + Pyruvate  (cytoplasm)
   Genes: Metakosakonia_massiliensis_JC163.RAST.CDS.977 and Metakosakonia_massiliensis_JC163.RAST.CDS.978
   MetaNetX MNXR81688

Subsystem: Tryptophan metabolism